# RNA biosynthesis > transcriptional regulation > Homeobox  transcription factor superfamily > transcription factor (WOX)

Organism: Vanilla planifolia
Source: MapMan bin assignment (PLAZA 5.0)

Genes assigned to this bin (8):
HPP92_010822, HPP92_025855, HPP92_014366, HPP92_023294, HPP92_021200, HPP92_022446, HPP92_007110, HPP92_019828

Identifier: 15.5.3.6
Parent bin: RNA biosynthesis > transcriptional regulation > Homeobox  transcription factor superfamily
